Organism: Paenibacillus larvae subsp. larvae DSM 25430. Proteins placed by automatic annotation (unreviewed entries).

Member: coproporphyrinogen III oxidase (coproporphyrin-forming) (EC 1.3.3.15). Genes: hemY (ERIC2_c28440, V9W8Z1)
  coproporphyrinogen III + 3 O2 = coproporphyrin III + 3 H2O2 [RHEA:43436]
Member: coproporphyrin ferrochelatase (EC 4.99.1.9). Genes: hemH (ERIC2_c28450, V9W9Q9)
  Fe-coproporphyrin III + 2 H(+) = coproporphyrin III + Fe(2+) [RHEA:49572]

Pathway: protoheme biosynthesis (porphyrin-containing compound metabolism) in Paenibacillus larvae subsp. larvae DSM 25430.
